Ether lipid metabolism - Prunus mume (Japanese apricot)
KEGG pathway pmum00565
Organism: Prunus mume (Japanese apricot) (Eukaryotes > Plants > Eudicots > Rose family)
The steps and any description are KEGG's general ones. This genome's genes are matched to them by orthology.
Class: Metabolism > Lipid metabolism

[Reactions]
* O-1-Alk-1-enyl-2-acyl-sn-glycero-3-phosphoethanolamine => 1-(1-Alkenyl)-sn-glycero-3-phosphoethanolamine. O-1-Alk-1-enyl-2-acyl-sn-glycero-3-phosphoethanolamine + H2O <=> 1-(1-Alkenyl)-sn-glycero-3-phosphoethanolamine + Carboxylate (R07379, EC 3.1.1.4). Catalysed by secretory phospholipase A2: PLA2-ALPHA (103323589); TAG lipase / steryl ester hydrolase / phospholipase A2 / LPA acyltransferase: SDP1 (103339243).
* O-1-Alk-1-enyl-2-acyl-sn-glycero-3-phosphoethanolamine => 1-Alkenyl-2-acylglycerol. O-1-Alk-1-enyl-2-acyl-sn-glycero-3-phosphoethanolamine + H2O <=> 1-Alkenyl-2-acylglycerol + Ethanolamine phosphate (R07381, EC 3.1.4.3). Catalysed by phospholipase C: NPC1 (103320754).
* O-1-Alk-1-enyl-2-acyl-sn-glycero-3-phosphoethanolamine <=> 1-Alkenyl-2-acylglycerol. O-1-Alk-1-enyl-2-acyl-sn-glycero-3-phosphoethanolamine + CMP <=> 1-Alkenyl-2-acylglycerol + CDP-ethanolamine (R07384, EC 2.7.8.1). Catalysed by ethanolaminephosphotransferase: 103335728, 103341261.
* 1-Radyl-2-acyl-sn-glycero-3-phosphocholine => 1-Organyl-2-lyso-sn-glycero-3-phosphocholine. 1-Radyl-2-acyl-sn-glycero-3-phosphocholine + H2O <=> 1-Organyl-2-lyso-sn-glycero-3-phosphocholine + Carboxylate (R07387, EC 3.1.1.4). Catalysed by secretory phospholipase A2: PLA2-ALPHA; TAG lipase / steryl ester hydrolase / phospholipase A2 / LPA acyltransferase: SDP1.
* 1-Alkyl-2-acylglycerol => 1-Alkyl-2-acylglycerophosphoethanolamine. CDP-ethanolamine + 1-Alkyl-2-acylglycerol <=> CMP + 1-Alkyl-2-acylglycerophosphoethanolamine (R06364, EC 2.7.8.1). Catalysed by ethanolaminephosphotransferase: 103335728, 103341261.
